9597 (GEMsforTrophicLevels): Protein modification
Organism: Pan paniscus
10 reactions and 201 genes.

- [protein]-omega-N-(ADP-D-ribosyl)-L-arginine + H2O -> [protein]-L-arginine + ADP-ribose in the cytosol. HMR_7624 (EC 3.2.2.19), encoded by ADPRH.
- [protein]-L-arginine + H2O -> [protein]-L-citrulline + NH4+ in the cytosol. HMR_7622 (EC 3.5.3.15), encoded by PADI4 or PADI2 or PADI6 or PADI1 or PADI3.
- [protein]-L-citrulline + H2O -> [protein] + citrulline in the cytosol. HMR_9735, no gene assigned.
- [protein] + asparagine -> [protein]-L-asparagine + H2O in the cytosol. HMR_7282, no gene assigned.
- [protein] + tyrosine -> [protein]-L-tyrosine + H2O in the cytosol. HMR_7616, no gene assigned.
- [protein]-L-tyrosine + ATP -> [protein]-tyrosine-phosphate + ADP + H+ in the cytosol. HMR_7617 (EC 2.7.10.1, 2.7.10.2, 2.7.12.1, 2.7.12.2), encoded by (ERBB2 and EGFR) or (MAP2K1 and MAP2K2) or (LCK and EPHA1 and PTK2B) or (FLT4 and KDR) or ZAP70 or MATK or EPHA2 or ROR1 or BLK or JAK1 or FLT3 or EPHA6 or JAK2 or EPHB1 or DDR1 or SPRYD3 or MUSK or IGF1R or RYK or MAP2K4 or PTK6 or INSR or CSK or FGR or EPHA7 or TEC or MERTK or LYN or TNK1 or TESK2 or DDR2 or FGFR1 or MST1R or ITK or PDGFRA or EPHA3 or DYRK1A or SRMS or LMTK2 or EPHB6 or EPHB2 or KIT or FLT1 or INSRR or LTK or ENSPPAG00000033781 or ENSPPAG00000033878 or RET or DYRK1B or FGFR2 or FGFR3 or EPHB4 or TEK or EPHB3 or NTRK1 or ROR2 or PRAG1 or STYK1 or FES or ERBB3 or FYN or ENSPPAG00000035923 or ABL1 or ENSPPAG00000036426 or TIE1 or DYRK3 or MAP2K5 or PBK or CLK1 or FGFR4 or MAP2K6 or PDGFRB or TXK or SYK or FRK or AXL or NTRK2 or CLK4 or HCK or MET or CLK3 or BTK or DYRK4 or YES1 or MAP2K7 or TYK2 or TESK1 or PTK7 or FER or TYRO3 or ROS1 or BMX or SRC or EPHA8 or JAK3 or ERBB4 or CSF1R or EPHA10 or ENSPPAG00000042334 or NTRK3 or PTK2 or TTK or CLK2 or ALK or DYRK2 or ABL2 or EPHA4.
- [protein]-tyrosine-phosphate + H2O -> [protein]-L-tyrosine + Pi in the cytosol. HMR_7618 (EC 3.1.3.48), encoded by PTPRU or PTPRN2 or DUSP13B or PTPN4 or DUSP21 or PTPRE or DUSP14 or SSH3 or EYA1 or PTPRM or PTPRK or ENSPPAG00000023290 or DUSP15 or PTPRH or PTPRA or PTPN1 or ENSPPAG00000027538 or EYA4 or DNAJC6 or PTPN6 or PTPN18 or DUSP1 or PTPRJ or FRMPD2 or DUSP6 or PTPN5 or DUSP29 or DUSP19 or CDC14A or STYXL2 or PTPN12 or SSH1 or PTPRS or DUSP8 or PTPN14 or ACP1 or PTP4A2 or PTPRD or DUSP12 or SSH2 or PTPN21 or DUSP16 or PTPRC or CDC25A or DUSP23 or DUSP10 or PTPN11 or PTPRT or PTPN22 or PTPRO or PTPN7 or STYXL1 or DUSP4 or PTPDC1 or PTPRG or DUSP3 or PTPN13 or MTMR3 or CDC25B or EYA3 or EYA2 or PTPN2 or PTP4A3 or DUSP26 or PTPRF or PTPRR or DUSP11 or PTPN9 or PTPMT1 or ENSPPAG00000040864 or PTPRN or PTPRB or CDKN3 or CDC25C or PTPN23 or PTPRZ1 or PTP4A1 or PTPN3 or DUSP9 or DUSP7 or DUSP22.
- [protein]-L-tyrosine + PAPS <-> [protein]-tyrosine-O-sulfate + H+ + PAP in the cytosol. HMR_7619 (EC 2.8.2.20), encoded by TPST1 or TPST2.
- [protein] + arginine -> [protein]-L-arginine + H2O in the cytosol. HMR_7621, no gene assigned.
- H2O + N(omega)-(ADP-D-ribosyl)-L-arginine -> ADP-ribose + arginine in the cytosol. HMR_7626 (EC 3.2.2.19), encoded by ADPRH.